MapMan bin: Coenzyme metabolism > iron-sulfur cluster assembly machinery > cytosolic CIA system
Species: Manihot esculenta
Database: MapMan bin assignment (MapMan store resource 540)
Identifier: 7.11.3
Parent bin: Coenzyme metabolism > iron-sulfur cluster assembly machinery
Child terms with annotated genes: Coenzyme metabolism > iron-sulfur cluster assembly machinery > cytosolic CIA system > assembly phase (5); Coenzyme metabolism > iron-sulfur cluster assembly machinery > cytosolic CIA system > transfer phase (7)

Coenzyme metabolism > iron-sulfur cluster assembly machinery > cytosolic CIA system > assembly phase (5):
LOC110627336, LOC110602126, LOC110603348, LOC110631143, LOC110628545

Coenzyme metabolism > iron-sulfur cluster assembly machinery > cytosolic CIA system > transfer phase (7):
manes.09g079100, LOC110626547, LOC110609938, LOC110601252, LOC110622125, LOC110621757, manes.03g078200
